# Carbon fixation in photosynthetic organisms - Burkholderia gladioli ATCC 10248
KEGG pathway bgo00710
Organism: Burkholderia gladioli ATCC 10248 (Prokaryotes > Bacteria > Betaproteobacteria > Burkholderia)
Projected from a reference pathway through KEGG orthologs, so not all of it need apply to this organism.
Class: Metabolism > Energy metabolism

[CAM (Crassulacean acid metabolism), dark (module M00168, complete in this genome)]
Step 1: Phosphoenolpyruvate + CO2 => Oxaloacetate. Orthophosphate + Oxaloacetate <=> H2O + Phosphoenolpyruvate + CO2 (R00345, EC 4.1.1.31). Catalysed by phosphoenolpyruvate carboxylase: BM43_620.
Step 2: Oxaloacetate => (S)-Malate. (S)-Malate + NAD+ <=> Oxaloacetate + NADH + H+ (R00342, EC 1.1.1.37). Catalysed by malate dehydrogenase: mdh (BM43_6505), mdh (BM43_5552).

[Reductive pentose phosphate cycle (Calvin cycle) (module M00165, partly present)]
Step 1: CO2 + D-Ribulose 1,5-bisphosphate => 3-Phospho-D-glycerate. Reaction R00024. No gene is listed for this step.
Step 2: 3-Phospho-D-glycerate => 3-Phospho-D-glyceroyl phosphate. ATP + 3-Phospho-D-glycerate <=> ADP + 3-Phospho-D-glyceroyl phosphate (R01512, EC 2.7.2.3). Catalysed by phosphoglycerate kinase: BM43_822.
Step 3: 3-Phospho-D-glyceroyl phosphate => D-Glyceraldehyde 3-phosphate. D-Glyceraldehyde 3-phosphate + Orthophosphate + NAD+ <=> 3-Phospho-D-glyceroyl phosphate + NADH + H+ (R01061, EC 1.2.1.12). Catalysed by glyceraldehyde 3-phosphate dehydrogenase (phosphorylating): gap (BM43_1963).
Step 4: D-Glyceraldehyde 3-phosphate <=> Glycerone phosphate (R01015, EC 5.3.1.1). Catalysed by triosephosphate isomerase (TIM): tpiA (BM43_389).
Step 5: D-Glyceraldehyde 3-phosphate + Glycerone phosphate => D-Fructose 1,6-bisphosphate. D-Fructose 1,6-bisphosphate <=> Glycerone phosphate + D-Glyceraldehyde 3-phosphate (R01068, EC 4.1.2.13). Catalysed by fructose-bisphosphate aldolase, class II: fba (BM43_820).
Step 6: D-Fructose 1,6-bisphosphate => D-Fructose 6-phosphate. D-Fructose 1,6-bisphosphate + H2O <=> D-Fructose 6-phosphate + Orthophosphate (R00762, EC 3.1.3.11). Catalysed by fructose-1,6-bisphosphatase I: BM43_2304.
Step 7: D-Fructose 6-phosphate + D-Glyceraldehyde 3-phosphate <=> D-Erythrose 4-phosphate + D-Xylulose 5-phosphate (R01067, EC 2.2.1.1). Catalysed by transketolase: tkt (BM43_5315), BM43_2807, tkt (BM43_1962), BM43_2772, BM43_2773, BM43_2806.
Step 8: D-Erythrose 4-phosphate + Glycerone phosphate => Sedoheptulose 1,7-bisphosphate. Sedoheptulose 1,7-bisphosphate <=> Glycerone phosphate + D-Erythrose 4-phosphate (R01829, EC 4.1.2.13). Catalysed by fructose-bisphosphate aldolase, class II: fba.
Step 9: From the product of step 7: D-Erythrose 4-phosphate + D-Fructose 6-phosphate => Sedoheptulose 7-phosphate + D-Glyceraldehyde 3-phosphate. Sedoheptulose 7-phosphate + D-Glyceraldehyde 3-phosphate <=> D-Erythrose 4-phosphate + D-Fructose 6-phosphate (R08575, EC 2.2.1.2). Catalysed by transaldolase: tal (BM43_538).
Step 10: From the product of step 8: Sedoheptulose 1,7-bisphosphate => Sedoheptulose 7-phosphate. Reaction R01845. No gene is listed for this step.
Step 11: Sedoheptulose 7-phosphate + D-Glyceraldehyde 3-phosphate <=> D-Ribose 5-phosphate + D-Xylulose 5-phosphate (R01641, EC 2.2.1.1). Catalysed by transketolase: tkt, BM43_2807, BM43_2772, BM43_2773, BM43_2806.
Step 12: D-Ribose 5-phosphate <=> D-Ribulose 5-phosphate (R01056, EC 5.3.1.6). Catalysed by ribose 5-phosphate isomerase A: rpiA (BM43_3139).
Step 13: From the product of step 11: D-Xylulose 5-phosphate => D-Ribulose 5-phosphate. D-Ribulose 5-phosphate <=> D-Xylulose 5-phosphate (R01529, EC 5.1.3.1). Catalysed by ribulose-phosphate 3-epimerase: rpe (BM43_1864).
Step 14: D-Ribulose 5-phosphate => D-Ribulose 1,5-bisphosphate. Reaction R01523. No gene is listed for this step.

[Further reactions]
(S)-Malate <=> Pyruvate + CO2. (S)-Malate + NADP+ <=> Pyruvate + CO2 + NADPH + H+ (R00216, EC 1.1.1.40). Catalysed by malate dehydrogenase (oxaloacetate-decarboxylating)(NADP+): BM43_4709, BM43_1955, BM43_1647.

[Modules complete in this genome]
CAM (Crassulacean acid metabolism), dark (M00168)
